A KEGG organism pathway
Organism: Salmonella bongori NCTC 12419 (Prokaryotes > Bacteria > Enterobacteria > Salmonella)
Derived from the reference map by orthology, which does not show that the pathway is active here.

## Reaction sequence 1
1. UDP-glucose => UDP-glucuronate. UDP-glucose + H2O + 2 NAD+ <=> UDP-glucuronate + 2 NADH + 2 H+ (R00286, EC 1.1.1.22). Catalysed by UDPglucose 6-dehydrogenase: ugd (SBG_1907).
2. UDP-glucuronate => UDP-L-Ara4O. UDP-glucuronate + NAD+ <=> UDP-L-Ara4O + CO2 + NADH + H+ (R07658, EC 1.1.1.305). Catalysed by UDP-4-amino-4-deoxy-L-arabinose formyltransferase / UDP-glucuronic acid dehydrogenase (UDP-4-keto-hexauronic acid decarboxylating): SBG_2088.
3. UDP-L-Ara4O => UDP-L-Ara4N. UDP-L-Ara4O + L-Glutamate <=> UDP-L-Ara4N + 2-Oxoglutarate (R07659, EC 2.6.1.87). Catalysed by UDP-4-amino-4-deoxy-L-arabinose-oxoglutarate aminotransferase: SBG_2086.
4. UDP-L-Ara4N => UDP-L-Ara4FN. 10-Formyltetrahydrofolate + UDP-L-Ara4N <=> Tetrahydrofolate + UDP-L-Ara4FN (R07660, EC 2.1.2.13). Catalysed by UDP-4-amino-4-deoxy-L-arabinose formyltransferase / UDP-glucuronic acid dehydrogenase (UDP-4-keto-hexauronic acid decarboxylating): SBG_2088.
5. UDP-L-Ara4FN => Undecaprenyl phosphate alpha-L-Ara4FN. UDP-L-Ara4FN + di-trans,poly-cis-Undecaprenyl phosphate <=> Undecaprenyl phosphate alpha-L-Ara4FN + UDP (R07661, EC 2.4.2.53). Catalysed by undecaprenyl-phosphate 4-deoxy-4-formamido-L-arabinose transferase: pmrF (SBG_2087).
6. Undecaprenyl phosphate alpha-L-Ara4FN => Undecaprenyl phosphate alpha-L-Ara4N. Undecaprenyl phosphate alpha-L-Ara4FN + H2O <=> Undecaprenyl phosphate alpha-L-Ara4N + Formate (R07662, EC 3.5.1.-). Catalysed by undecaprenyl phosphate-alpha-L-ara4FN deformylase: SBG_2089.

## Reaction sequence 2
1. Sedoheptulose 7-phosphate <=> D-glycero-beta-D-manno-Heptose 7-phosphate (R05645, EC 5.3.1.28). Catalysed by D-sedoheptulose 7-phosphate isomerase: gmhA (SBG_0253).
2. D-glycero-beta-D-manno-Heptose 7-phosphate => D-glycero-beta-D-manno-Heptose 1,7-bisphosphate. ATP + D-glycero-beta-D-manno-Heptose 7-phosphate <=> ADP + D-glycero-beta-D-manno-Heptose 1,7-bisphosphate (R05646, EC 2.7.1.167). Catalysed by D-beta-D-heptose 7-phosphate kinase / D-beta-D-heptose 1-phosphate adenosyltransferase: rfaE (SBG_2790).
3. D-glycero-beta-D-manno-Heptose 1,7-bisphosphate => D-glycero-beta-D-manno-Heptose 1-phosphate. D-glycero-beta-D-manno-Heptose 1,7-bisphosphate + H2O <=> D-glycero-beta-D-manno-Heptose 1-phosphate + Orthophosphate (R05647, EC 3.1.3.82). Catalysed by D-glycero-D-manno-heptose 1,7-bisphosphate phosphatase: yaeD (SBG_0239).
4. D-glycero-beta-D-manno-Heptose 1-phosphate => ADP-D-glycero-beta-D-manno-heptose. ATP + D-glycero-beta-D-manno-Heptose 1-phosphate <=> Diphosphate + ADP-D-glycero-beta-D-manno-heptose (R05644, EC 2.7.7.70). Catalysed by D-beta-D-heptose 7-phosphate kinase / D-beta-D-heptose 1-phosphate adenosyltransferase: rfaE.
5. ADP-D-glycero-beta-D-manno-heptose <=> ADP-L-glycero-beta-D-manno-heptose (R05176, EC 5.1.3.20). Catalysed by ADP-L-glycero-D-manno-heptose 6-epimerase: rfaD (SBG_3292).

## Reaction sequence 3
1. D-Ribulose 5-phosphate <=> D-Arabinose 5-phosphate. D-Arabinose 5-phosphate <=> D-Ribulose 5-phosphate (R01530, EC 5.3.1.13). Catalysed by arabinose-5-phosphate isomerase: SBG_2942.
2. D-Arabinose 5-phosphate => 3-Deoxy-D-manno-octulosonate 8-phosphate. 3-Deoxy-D-manno-octulosonate 8-phosphate + Orthophosphate <=> Phosphoenolpyruvate + D-Arabinose 5-phosphate + H2O (R03254, EC 2.5.1.55). Catalysed by 2-dehydro-3-deoxyphosphooctonate aldolase (KDO 8-P synthase): kdsA (SBG_1631).
3. 3-Deoxy-D-manno-octulosonate 8-phosphate => 3-Deoxy-D-manno-octulosonate. 3-Deoxy-D-manno-octulosonate 8-phosphate + H2O <=> 3-Deoxy-D-manno-octulosonate + Orthophosphate (R03350, EC 3.1.3.45). Catalysed by 3-deoxy-D-manno-octulosonate 8-phosphate phosphatase (KDO 8-P phosphatase): SBG_2943.
4. 3-Deoxy-D-manno-octulosonate => CMP-3-deoxy-D-manno-octulosonate. CTP + 3-Deoxy-D-manno-octulosonate <=> Diphosphate + CMP-3-deoxy-D-manno-octulosonate (R03351, EC 2.7.7.38). Catalysed by 3-deoxy-manno-octulosonate cytidylyltransferase (CMP-KDO synthetase): kdsB (SBG_0842).

## Reaction sequence 4
1. D-Glucose 1-phosphate => dTDP-glucose. dTTP + D-Glucose 1-phosphate <=> Diphosphate + dTDP-glucose (R02328, EC 2.7.7.24). Catalysed by glucose-1-phosphate thymidylyltransferase: rffH (SBG_3466).
2. dTDP-glucose => dTDP-4-oxo-6-deoxy-D-glucose. dTDP-glucose <=> dTDP-4-oxo-6-deoxy-D-glucose + H2O (R06513, EC 4.2.1.46). Catalysed by dTDP-glucose 4,6-dehydratase: rffG (SBG_3465).
3. dTDP-4-oxo-6-deoxy-D-glucose => dTDP-4-amino-4,6-dideoxy-D-galactose. dTDP-4-amino-4,6-dideoxy-D-galactose + 2-Oxoglutarate <=> dTDP-4-oxo-6-deoxy-D-glucose + L-Glutamate (R04438, EC 2.6.1.59). Catalysed by dTDP-4-amino-4,6-dideoxygalactose transaminase: rffA (SBG_3468).
4. dTDP-4-amino-4,6-dideoxy-D-galactose => dTDP-4-acetamido-4,6-dideoxy-alpha-D-galactose. Acetyl-CoA + dTDP-4-amino-4,6-dideoxy-D-galactose <=> CoA + dTDP-4-acetamido-4,6-dideoxy-alpha-D-galactose (R10142, EC 2.3.1.210). Catalysed by dTDP-4-amino-4,6-dideoxy-D-galactose acyltransferase: rffC (SBG_3467).

## Reaction sequence 5
1. GDP-mannose => GDP-4-dehydro-6-deoxy-D-mannose. GDP-mannose <=> GDP-4-dehydro-6-deoxy-D-mannose + H2O (R00888, EC 4.2.1.47). Catalysed by GDPmannose 4,6-dehydratase: gmd (SBG_1928).
2. GDP-4-dehydro-6-deoxy-D-mannose => GDP-L-fucose. GDP-L-fucose + NADP+ <=> GDP-4-dehydro-6-deoxy-D-mannose + NADPH + H+ (R05692, EC 1.1.1.271). Catalysed by GDP-L-fucose synthase: wcaG (SBG_1927).

## Reaction sequence 6
1. UDP-N-acetyl-alpha-D-glucosamine <=> UDP-N-acetyl-D-mannosamine (R00420, EC 5.1.3.14). Catalysed by UDP-N-acetylglucosamine 2-epimerase (non-hydrolysing): wecB (SBG_3463).
2. UDP-N-acetyl-D-mannosamine => UDP-N-acetyl-D-mannosaminouronate. UDP-N-acetyl-D-mannosamine + 2 NAD+ + H2O <=> UDP-N-acetyl-D-mannosaminouronate + 2 NADH + 2 H+ (R03317, EC 1.1.1.336). Catalysed by UDP-N-acetyl-D-mannosaminuronic acid dehydrogenase: rffD (SBG_3464).

## Reaction sequence 7 (genes listed for only part of it)
1. Sedoheptulose 7-phosphate <=> D-glycero-alpha-D-manno-Heptose 7-phosphate (R09769, EC 5.3.1.28). Catalysed by D-sedoheptulose 7-phosphate isomerase: gmhA.
2. D-glycero-alpha-D-manno-Heptose 7-phosphate => D-glycero-alpha-D-manno-Heptose 1,7-bisphosphate. Reaction R09770. No gene is listed for this step.
3. D-glycero-alpha-D-manno-Heptose 1,7-bisphosphate => D-glycero-alpha-D-manno-Heptose 1-phosphate. D-glycero-alpha-D-manno-Heptose 1,7-bisphosphate + H2O <=> D-glycero-alpha-D-manno-Heptose 1-phosphate + Orthophosphate (R09771, EC 3.1.3.83). Catalysed by D-glycero-D-manno-heptose 1,7-bisphosphate phosphatase: yaeD.
4. D-glycero-alpha-D-manno-Heptose 1-phosphate => GDP-D-glycero-alpha-D-manno-heptose. Reaction R09772. No gene is listed for this step.

## Further reactions
- N-Acetyl-D-mannosamine => N-Acetyl-D-mannosamine 6-phosphate. ATP + N-Acetyl-D-mannosamine <=> ADP + N-Acetyl-D-mannosamine 6-phosphate (R02705, EC 2.7.1.60). Catalysed by N-acylmannosamine kinase: SBG_2965.
- D-Mannose 1-phosphate <=> GDP-mannose. GTP + D-Mannose 1-phosphate <=> Diphosphate + GDP-mannose (R00885, EC 2.7.7.13). Catalysed by mannose-1-phosphate guanylyltransferase: manB2 (SBG_0611), manC (SBG_1924).
- N-Acetylneuraminate => N-Acetyl-D-mannosamine. N-Acetylneuraminate <=> N-Acetyl-D-mannosamine + Pyruvate (R01811, EC 4.1.3.3). Catalysed by N-acetylneuraminate lyase: nanA (SBG_2968).
- D-Glucose 1-phosphate <=> UDP-glucose. UTP + D-Glucose 1-phosphate <=> Diphosphate + UDP-glucose (R00289, EC 2.7.7.9). Catalysed by UTP--glucose-1-phosphate uridylyltransferase: galU (SBG_1614), galF (SBG_1916).
- N-Acetyl-alpha-D-glucosamine 1-phosphate => UDP-N-acetyl-alpha-D-glucosamine. UTP + N-Acetyl-alpha-D-glucosamine 1-phosphate <=> Diphosphate + UDP-N-acetyl-alpha-D-glucosamine (R00416, EC 2.7.7.23). Catalysed by bifunctional UDP-N-acetylglucosamine pyrophosphorylase / glucosamine-1-phosphate N-acetyltransferase: glmU (SBG_3415).

The pathway described above: O-Antigen nucleotide sugar biosynthesis - Salmonella bongori NCTC 12419
KEGG pathway sbg00541
Class: Metabolism > Glycan biosynthesis and metabolism

## Modules complete in this genome
- CMP-KDO biosynthesis, ribulose-5P => CMP-KDO (M00063)
- ADP-LDmanHep biosynthesis, sedoheptulose-7P => ADP-LDmanHep (M00064)
- Und-P-alpha-L-Ara4N biosynthesis, UDP-Glc => UDP-L-Ara4FN => Und-P-alpha-L-Ara4N (M00761)
- GDP-L-Fuc biosynthesis, GDP-Man => GDP-L-Fuc (M01016)
- UDP-ManNAcA biosynthesis, UDP-GlcNAc => UDP-ManNAcA (M01014)
- dTDP-D-Fuc4NAc biosynthesis, Glc-1P => dTDP-D-Fuc4NAc (M01025)
